Organism: Ricinus communis
Source: CastorbeanCyc enzyme list, placed on PMN pathways by enzyme name (computationally predicted pathway/genome database)

Steps:
1. glycine + a tetrahydrofolate + NAD+ => a 5,10-methylenetetrahydrofolate + ammonium + CO2 + NADH (EC 1.4.1.27)
   enzyme: gcv system, encoded by 28359.T000003
2. glycine + a 5,10-methylenetetrahydrofolate + H2O <=> L-serine + a tetrahydrofolate (EC 2.1.2.1)
   enzyme: 5,10-methylenetetrahydrofolate:glycine hydroxymethyltransferase, encoded by 29908.T000006, 28333.T000015, 29222.T000001, 29596.T000009, 29629.T000089, 30185.T000034
3. L-serine => pyruvate + ammonium (EC 4.3.1.17)
   enzyme: L-serine deaminase, encoded by 29432.T000001, 29432.T000002, 30190.T000431, 39611.T000001

Genes (11): 28359.T000003, 29908.T000006, 28333.T000015, 29222.T000001, 29596.T000009, 29629.T000089, 30185.T000034, 29432.T000001, 29432.T000002, 30190.T000431, 39611.T000001

This is the pathway glycine degradation

Identifier: PWY0-1608
Pathway class: Glycine Degradation
Evidence in the reference record: experimental
